16S rRNA modification in Bryobacterales bacterium F-183

Genome GCA_016865505.2 (Acidobacteriota); 10 of 16 orthologous groups present.

- RsmA, 16S rRNA A1518 and A1519 N6-dimethyltransferase RsmA/KsgA/DIM1 (COG0030; EC 2.1.1.182): F183_A39960 (BDC51681.1, 261 aa)
  adenosine(1518)/adenosine(1519) in 16S rRNA + 4 S-adenosyl-L-methionine = N(6)-dimethyladenosine(1518)/N(6)-dimethyladenosine(1519) in 16S rRNA + 4 S-adenosyl-L-homocysteine + 4 H(+)
- RsmD, 16S rRNA G966 N2-methylase RsmD (COG0742; EC 2.1.1.171): F183_A16970 (BDC49381.1, 174 aa)
  guanosine(966) in 16S rRNA + S-adenosyl-L-methionine = N(2)-methylguanosine(966) in 16S rRNA + S-adenosyl-L-homocysteine + H(+)
- RsmE, 16S rRNA U1498 N3-methylase RsmE (COG1385; EC 2.1.1.193): F183_A36070 (BDC51291.1, 212 aa)
  uridine(1498) in 16S rRNA + S-adenosyl-L-methionine = N(3)-methyluridine(1498) in 16S rRNA + S-adenosyl-L-homocysteine + H(+)
- RsmG, 16S rRNA G527 N7-methylase RsmG (COG0357; EC 2.1.1.170): F183_A11840 (BDC48868.1, 211 aa)
  guanosine(527) in 16S rRNA + S-adenosyl-L-methionine = N(7)-methylguanosine(527) in 16S rRNA + S-adenosyl-L-homocysteine
- RmsH, 16S rRNA C1402 N4-methylase RsmH (COG0275; EC 2.1.1.199): F183_A19370 (BDC49621.1, 289 aa)
  cytidine(1402) in 16S rRNA + S-adenosyl-L-methionine = N(4)-methylcytidine(1402) in 16S rRNA + S-adenosyl-L-homocysteine + H(+)
- RsmI, 16S rRNA C1402 (ribose-2'-O) methylase RsmI (COG0313; EC 2.1.1.198): F183_A32820 (BDC50966.1, 270 aa)
  cytidine(1402) in 16S rRNA + S-adenosyl-L-methionine = 2'-O-methylcytidine(1402) in 16S rRNA + S-adenosyl-L-homocysteine + H(+)
- RimM, 16S rRNA maturation factor RimM (COG0806): F183_A00570 (BDC47741.1, 171 aa)
- RsuA, 16S rRNA U516 or 23S rRNA U2605 pseudouridylate synthase RsuA (COG1187; EC 5.4.99.19): F183_A04740 (BDC48158.1, 190 aa), F183_A40060 (BDC51691.1, 252 aa), F183_A53220 (BDC53007.1, 241 aa)
  uridine(516) in 16S rRNA = pseudouridine(516) in 16S rRNA
- YbeY, 16S rRNA maturation RNase YbeY (COG0319): F183_A54300 (BDC53115.1, 155 aa)
- RlmE, 16S rRNA U1369 methylase RlmE/FtsJ (COG0293): F183_A28740 (BDC50558.1, 321 aa)
Not found in this genome: RsmB (COG0144), RsmC (COG2813), IMP4 (COG2136), Nop10 (COG2260), Tsr3 (COG2042), GAR1 (COG3277)
